Organism: Zea mays
Source: MapMan bin assignment (PLAZA 5.0)

Genes assigned to this bin (1):
- LOC100383072 (DNA-dependent metalloprotease WSS1)

MapMan bin: DNA damage response > DNA-protein crosslink (DPC) repair > protein component peptidase (WSS1a)
Identifier: 14.10.2
Parent bin: DNA damage response > DNA-protein crosslink (DPC) repair
